L-cysteine biosynthesis in Pseudothauera nasutitermitis

Class: Amino-acid biosynthesis. Proteins placed by automatic annotation (unreviewed entries).

Sub-pathway: L-cysteine from L-serine
Step 2 of 2: cysteine synthase (EC 2.5.1.47). Genes: cysM (E6C76_09485, A0A4S4AZY9), cysK (E6C76_03140, A0A4S4B3W2)
  O-acetyl-L-serine + hydrogen sulfide = L-cysteine + acetate [RHEA:14829]
